N-acetylneuraminate degradation in Vibrio tetraodonis subsp. pristinus

Class: Amino-sugar metabolism. Proteins placed by automatic annotation (unreviewed entries).

Sub-pathway: D-fructose 6-phosphate from N-acetylneuraminate
Step 5 of 5: glucosamine-6-phosphate deaminase (EC 3.5.99.6). Genes: nagB (GTG28_08060, A0A6L8LTX0)
  alpha-D-glucosamine 6-phosphate + H2O = beta-D-fructose 6-phosphate + NH4(+) [RHEA:12172]
